A KEGG organism pathway
Organism: Methanococcus maripaludis OS7 (Prokaryotes > Archaea > Methanobacteriota > Methanococcus)
Projected from a reference pathway through KEGG orthologs, so not all of it need apply to this organism.

Reaction sequence 1
1) D-Fructose 6-phosphate => D-Glucosamine 6-phosphate. L-Glutamine + D-Fructose 6-phosphate <=> L-Glutamate + D-Glucosamine 6-phosphate (R00768, EC 2.6.1.16). Catalysed by glutamine---fructose-6-phosphate transaminase (isomerizing): glmS (MMOS7_17930).
2) D-Glucosamine 6-phosphate <=> alpha-D-Glucosamine 1-phosphate. alpha-D-Glucosamine 1-phosphate <=> D-Glucosamine 6-phosphate (R02060, EC 5.4.2.10). Catalysed by phosphoglucosamine mutase: MMOS7_11880.
3) alpha-D-Glucosamine 1-phosphate => N-Acetyl-alpha-D-glucosamine 1-phosphate. Acetyl-CoA + alpha-D-Glucosamine 1-phosphate <=> CoA + N-Acetyl-alpha-D-glucosamine 1-phosphate (R05332, EC 2.3.1.157). Catalysed by UDP-N-acetylglucosamine diphosphorylase / glucose-1-phosphate thymidylyltransferase / UDP-N-acetylgalactosamine diphosphorylase / glucosamine-1-phosphate N-acetyltransferase / galactosamine-1-phosphate N-acetyltransferase: MMOS7_11870.
4) N-Acetyl-alpha-D-glucosamine 1-phosphate => UDP-N-acetyl-alpha-D-glucosamine. UTP + N-Acetyl-alpha-D-glucosamine 1-phosphate <=> Diphosphate + UDP-N-acetyl-alpha-D-glucosamine (R00416, EC 2.7.7.23). Catalysed by UDP-N-acetylglucosamine diphosphorylase / glucose-1-phosphate thymidylyltransferase / UDP-N-acetylgalactosamine diphosphorylase / glucosamine-1-phosphate N-acetyltransferase / galactosamine-1-phosphate N-acetyltransferase: MMOS7_11870.

Reaction sequence 2
1) D-Fructose 6-phosphate <=> D-Mannose 6-phosphate. D-Mannose 6-phosphate <=> D-Fructose 6-phosphate (R00772, EC 5.3.1.8). Catalysed by mannose-1-phosphate guanylyltransferase / mannose-6-phosphate isomerase: MMOS7_11900.
2) D-Mannose 6-phosphate <=> D-Mannose 1-phosphate (R01818, EC 5.4.2.8). Catalysed by phosphomannomutase: algC (MMOS7_14770).
3) D-Mannose 1-phosphate <=> GDP-mannose. GTP + D-Mannose 1-phosphate <=> Diphosphate + GDP-mannose (R00885, EC 2.7.7.13). Catalysed by mannose-1-phosphate guanylyltransferase / mannose-6-phosphate isomerase: MMOS7_11900.

Reaction sequence 3 (genes listed for only part of it)
1) D-Fructose 6-phosphate => D-Glucosamine 6-phosphate. Reaction R00768 (glmS), as in step 1 of reaction sequence 1.
2) D-Glucosamine 6-phosphate <=> D-Galactosamine 6-phosphate. Reaction R12220. No gene is listed for this step.
3) D-Galactosamine 6-phosphate <=> alpha-D-Galactosamine 1-phosphate. Reaction R12221. No gene is listed for this step.
4) alpha-D-Galactosamine 1-phosphate => N-Acetyl-alpha-D-galactosamine 1-phosphate. Acetyl-CoA + alpha-D-Galactosamine 1-phosphate <=> CoA + N-Acetyl-alpha-D-galactosamine 1-phosphate (R12242, EC 2.3.1.276). Catalysed by UDP-N-acetylglucosamine diphosphorylase / glucose-1-phosphate thymidylyltransferase / UDP-N-acetylgalactosamine diphosphorylase / glucosamine-1-phosphate N-acetyltransferase / galactosamine-1-phosphate N-acetyltransferase: MMOS7_11870.
5) N-Acetyl-alpha-D-galactosamine 1-phosphate <=> UDP-N-acetyl-D-galactosamine. UTP + N-Acetyl-alpha-D-galactosamine 1-phosphate <=> Diphosphate + UDP-N-acetyl-D-galactosamine (R10183, EC 2.7.7.83). Catalysed by UDP-N-acetylglucosamine diphosphorylase / glucose-1-phosphate thymidylyltransferase / UDP-N-acetylgalactosamine diphosphorylase / glucosamine-1-phosphate N-acetyltransferase / galactosamine-1-phosphate N-acetyltransferase: MMOS7_11870.

Further reactions
D-Glucose 1-phosphate <=> UDP-glucose. UTP + D-Glucose 1-phosphate <=> Diphosphate + UDP-glucose (R00289, EC 2.7.7.9). Catalysed by UTP--glucose-1-phosphate uridylyltransferase: MMOS7_11980.
UDP-glucose <=> UDP-alpha-D-galactose (R00291, EC 5.1.3.2). Catalysed by UDP-glucose 4-epimerase: MMOS7_11970.
UDP-N-acetyl-alpha-D-glucosamine <=> UDP-N-acetyl-D-mannosamine (R00420, EC 5.1.3.14). Catalysed by UDP-N-acetylglucosamine 2-epimerase (non-hydrolysing): MMOS7_07510.
alpha-D-Glucose 6-phosphate <=> beta-D-Fructose 6-phosphate (R02740, EC 5.3.1.9). Catalysed by glucose-6-phosphate isomerase: pgi (MMOS7_14020).
alpha-D-Glucose 6-phosphate <=> D-Fructose 6-phosphate (R13199, EC 5.3.1.9). Catalysed by glucose-6-phosphate isomerase: pgi.
D-Glucose 1-phosphate => dTDP-glucose. dTTP + D-Glucose 1-phosphate <=> Diphosphate + dTDP-glucose (R02328, EC 2.7.7.24). Catalysed by UDP-N-acetylglucosamine diphosphorylase / glucose-1-phosphate thymidylyltransferase / UDP-N-acetylgalactosamine diphosphorylase / glucosamine-1-phosphate N-acetyltransferase / galactosamine-1-phosphate N-acetyltransferase: MMOS7_11870.

Compounds on the reference map, across all species
UDP-glucose; D-Glucose; UDP-N-acetyl-alpha-D-glucosamine; UDP-alpha-D-galactose; D-Fructose 6-phosphate; D-Fructose; GDP-mannose; D-Glucose 1-phosphate; N-Acetyl-D-glucosamine; D-Mannose; UDP-glucuronate; D-Xylose; UDP-D-xylose; D-Glucuronate; UDP-N-acetyl-D-galactosamine; D-Arabinose; L-Arabinose; alpha-D-Glucose; D-Mannose 6-phosphate; GDP-L-fucose; D-Glucosamine; D-Galacturonate; D-Glucosamine 6-phosphate; N-Acetyl-D-glucosamine 6-phosphate; GDP-glucose; alpha-D-Galactose 1-phosphate; Chitin; ADP-glucose; CDP-glucose; UDP-D-galacturonate; D-Mannose 1-phosphate; N-Acetyl-D-mannosamine; alpha-D-Glucose 6-phosphate; Pectin; Chitosan; dTDP-glucose; UDP-L-arabinose; GDP-D-mannuronate; alpha-D-Galactose; L-Fucose; UDP-N-acetylmuramate; N-Acetyl-D-galactosamine; UDP-N-acetyl-D-mannosamine; UDP-apiose; Chitobiose; D-Galactosamine; GDP-L-galactose; 1,4-beta-D-Xylan; Arabinan; N-Acetylmuramate; L-Fucose 1-phosphate; UDP-alpha-D-galactofuranose; alpha-D-Xylose 1-phosphate; beta-L-Arabinose 1-phosphate; 1-Phospho-alpha-D-galacturonate; N-Acetyl-D-mannosamine 6-phosphate; N-Acetyl-alpha-D-glucosamine 1-phosphate; UDP-N-acetyl-3-(1-carboxyvinyl)-D-glucosamine; D-Glucuronate 1-phosphate; D-Glucosaminide; alpha-D-Glucosamine 1-phosphate; N-Acetyl-D-galactosamine 6-phosphate; D-Galactosamine 6-phosphate; UDP-6-sulfoquinovose; GDP-L-gulose; alpha-D-Arabinopyranose 1-phosphate; N-Acetylmuramic acid 6-phosphate; GDP-D-arabinopyranose; N-Acetyl-alpha-D-galactosamine 1-phosphate; UDP-L-arabinofuranose; 1,6-Anhydro-N-acetyl-beta-muramate; N-Acetylmuramic acid alpha-1-phosphate; alpha-D-Galactosamine 1-phosphate

The pathway described above: Amino sugar and nucleotide sugar metabolism - Methanococcus maripaludis OS7
KEGG pathway mmao00520
Class: Metabolism > Glycan biosynthesis and metabolism

Modules complete in this genome
UDP-GlcNAc biosynthesis, prokaryotes, Fru-6P => UDP-GlcNAc (M00909)
GDP-Man biosynthesis, Fru-6P => GDP-Man (M01000)

Related pathways
Glycolysis / Gluconeogenesis; Pentose and glucuronate interconversions; Fructose and mannose metabolism; Galactose metabolism; Starch and sucrose metabolism; Biosynthesis of various nucleotide sugars
